Metabolic pathway of LDL, HDL and TG, including diseases
Organism: Canis familiaris. WikiPathways WP4522.
This pathway was inferred from Homo sapiens pathway WP4522.gpml (WP4522_r137763) with a 86.0% conversion rate.
Classified as: triacylglycerol metabolic pathway; familial combined hyperlipidemia; cholesterol-ester transfer protein deficiency; lipoprotein metabolic pathway; familial combined hyperlipidemia pathway; familial lipoprotein lipase deficiency; Tangier disease; familial apolipoprotein C-II deficiency; abetalipoproteinemia; altered lipoprotein metabolic pathway; autosomal recessive hypercholesterolemia; hypobetalipoproteinemia; disease pathway

This pathway shows genetic disorders related to lipoprotein metabolism. Two plasmalipoproteins, LDL and HDL, and one plasma lipid, triglyceride (TG), play an important role in this pathway. Hydrophobic lipids and fat-soluble vitamins are normally transported to the site of their uptake by transporters called lipoproteins, and any deregulation of the plasma concentrations of these proteins can cause dyslipidemias. Disorders resulting from an enzyme deficiency are highlighted in pink. More details on the composition of the various lipoproteins in this pathway are visualised in WP3601.

This pathway was inspired by Chapter 43 of the book of Blau (ISBN 3642403360 (978-3642403361)).

Interactions:
- APOC2 leads to Apolipoprotein C2 deficiency (dashed line)
- Intestine leads to Chylomicron (APOC2, APOB, APOE) (catalysed by MTTP; linked disease: Abetalipoproteinemia; PMID 23475612, 8939939, 26224785, 25108285, 22236406)
- Intestine leads to HDL3 (APOA1, APOA2)
- Chylomicron (APOC2, APOB, APOE) is converted to Remnant (APOB, APOE) (catalysed by LPL; linked disease: Lipoprotein lipase deficiency)
- Remnant (APOB, APOE) leads to Remnant receptor [liver]
- HDL3 (APOA1, APOA2) is converted to HDL2 (APOA1) (catalysed by LIPG; linked disease: Hepatic lipase deficiency; Rhea 38497; PMID 23066022)
- HDL2 (APOA1) is converted to HDL3 (APOA1, APOA2) (catalysed by LCAT; linked disease: Familial LCAT deficiency (partial); Familial LCAT deficiency (complete))
- HDL2 (APOA1) is converted to SCARB1 [liver]
- HDL2 (APOA1) is converted to (VLDL, APOB, APOC2, APOE)
- SCARB1 [liver] is converted to HDL3 (APOA1, APOA2)
- SCARB1 [liver] leads to Scavenger receptor B1 deficiency (dashed line)
- (VLDL, APOB, APOC2, APOE) is converted to (IDL, APOB, APOE) (catalysed by LPL)
- (IDL, APOB, APOE) is converted to (LDL, APOB) (catalysed by LIPC; linked disease: Hepatic lipase deficiency; Rhea 12046; PMID 11717312)
- (LDL, APOB) is converted to LDLR [liver]
- LDLR [liver] is converted to (VLDL, APOB, APOC2, APOE) (catalysed by MTTP; linked disease: Abetalipoproteinemia; PMID 23475612, 8939939, 26224785, 25108285, 22236406)
- LDLR [liver] leads to Familial hypercholesterolemia heterozygous; Familial hypercholesterolemia homozygous (dashed line)
- APOB leads to Hypobetalipoproteinemia (dashed line)
- APOE leads to Dysbetalipoproteinemia (dashed line)
- APOA1 leads to Apolipoprotein A-1 deficiency (dashed line)
- Cholesterol [cholesterol pool] leads to ([Steroid biosynthesis (general overview)], [Classical steroidogenesis (including diseases)], [Alternative steroidogenesis (including diseases)]) (dashed line; Cholesterol is the precursor for steroid hormones.)
- Cholesterol [cell] leads to [Vit. D pathway] (dashed line; Cholesterol is the precursor for Vitamin D.)
- Cell is converted to HDL3 (APOA1, APOA2) (catalysed by ABCA1; linked disease: Tangier disease)
- Cholesterol [cholesterol pool] leads to ([Oxysterols], [Bile acids]) (dashed line; Cholesterol is the precursor for Oxysterols and Bile acids.)
- ([Oxysterols], [Bile acids]) stimulates [Nuclear hormone receptors (involved in sterol metabolism)] (Oxysterols and Bile acids are activators of nuclear hormone receptors, which are involved in sterol metabolism.)
- APOB binds LDLR [cell] + Cholesterol pool (Cholesterol)
- APOB leads to Familial defective apolipoprotein B (dashed line)
- (APOB, APOC2, APOE) is converted to HDL2 (APOA1) (catalysed by CETP; linked disease: Cholesteryl ester transfer protein deficiency)
- LDLRAP1 [liver] leads to Autosomal recessive hypercholesterolemia (dashed line)
- LDLRAP1 [liver] stimulates LDLR [liver]
- ANXA2 inhibits PCSK9 (PMID 24808179)
- PCSK9 modifies APOA2 (PMID 18039658)
- PCSK9 modifies APOE (PMID 18039658)
- PCSK9 modifies VLDL (PMID 18039658)
- PCSK9 binds LDLR [liver] (PMID 17215125)
- PCSK9 leads to Autosomal dominant hypercholesterolemia; PCSK9 deficiency with low LDL (dashed line)

Also drawn, without a connecting line: Cyclic fatty acids

Genes and proteins (15): LPL, LDLR, SCARB1, LCAT, LDLRAP1, LIPC, LIPG, ANXA2, MTTP, APOC2, ABCA1, APOB, APOE, APOA1, APOA2

Metabolites: Cholesterol (CHEBI:16113), Cyclic fatty acids (CHEBI:59238), VLDL (CHEBI:39027), IDL (CHEBI:132933), LDL (CHEBI:39026)

Linked pathways: Oxysterols; Nuclear hormone receptors (involved in sterol metabolism); Vit. D pathway; Steroid biosynthesis (general overview); Classical steroidogenesis (including diseases); Alternative steroidogenesis (including diseases); Bile acids
Diagram labels: Legend; Cholesterol is the precursor for steroid hormones.; Disease; Metabolite; Biomarker; Protein; Pathway; Conversion; Stimulation; Catalysis; Connection to disease; Endocytosis; Liver
Notes on components:
- [Oxysterols]: "Oxysterols are oxygenated derivatives of cholesterol or its sterol precursors, e.g. 7-dehydrocholesterol (7-DHC) or desmosterol" [ PubMed 27068984].
- [Oxysterols]: See https://www.wikipathways.org/index.php/Pathway:WP4346 for mouse version (Human will be created at some point).
- SCARB1: SR-B1; AKA SCARB1; Receptor for HDL, mediating selective uptake of cholesteryl ether and HDL-dependent cholesterol efflux.
- LCAT: AKA Lecithin-cholesterol acyl transferase
- LDLRAP1: AKA Low density lipoprotein receptor adapter protein 1; ARH1
- LDLRAP1: "Adapter protein (clathrin-associated sorting protein (CLASP)) required for efficient endocytosis of the LDL receptor (LDLR) in polarized cells such as hepatocytes and lymphocytes, but not in non-polarized cells (fibroblasts). May be required for LDL binding and internalization but not for receptor clustering in coated pits. May facilitate the endocytocis of LDLR and LDLR-LDL complexes from coated pits by stabilizing the interaction between the receptor and the structural components of the pits. May also be involved in the internalization of other LDLR family members." [https://www.uniprot.org/uniprot/Q5SW96]
- LIPC: HL; EC 3.1.1.3
- LIPG: HL; EC 3.1.1.3 aka LIPC
- MTTP: MTP; "Catalyzes the transport of triglyceride, cholesteryl ester, and phospholipid between phospholipid surfaces. Required for the secretion of plasma lipoproteins that contain apolipoprotein B." [https://www.uniprot.org/uniprot/P55157]
- APOC2: C-II; AKA Apolipoprotein C2; cofactor for lipoprotein lipase (LPL) enzyme.
- Remnant receptor: "The chylomicron remnant receptor accepts apoE as a ligand. Chylomicron remnants are removed from the circulation exclusively by the liver, probably because these large complexes can penetrate the unique sinusoidal vascular space. The multifunctional, α2-macroglobulin/LDL receptor-related protein (LRP) is the chylomicron remnant receptor" [https://doi.org/10.1016/B978-1-4160-6189-2.00072-X]
- APOB: "Apolipoprotein B(apo B) occurs in the plasma in 2 main isoforms, ApoB48 and ApoB100. ApoB48 is generated when a stop codon (UAA) is created by RNA editing. As a result of the RNA editing, ApoB48 and ApoB100 share a common N-terminal sequence, but ApoB48 lacks ApoB100's C-terminal LDL receptor binding region. In fact, ApoB48 is so called because it constitutes 48% of the sequence for ApoB100. ApoB 48 is a unique protein to chylomicrons from the small intestine. After most of the lipids in the chylomicron have been absorbed, ApoB48 returns to the liver as part of the chylomicron remnant, where it is endocytosed and degraded." [https://en.wikipedia.org/wiki/Apolipoprotein_B]
- APOB: Synthesized in small intestine.
- APOB: Transcript ID: ENST00000233242.4
- APOE: E; AKA APo E, a ligand for receptor mediated endocytosis.
- VLDL: Very low-density lipoprotein (VLDL) is one of the two main TG (triglyceride or triacylglycerol) carrying lipoproteins, which are spheroidal macromolecular complexes responsible for transporting lipids through plasma.
- APOB: "Apoprotein B100 (ApoB-100) is embedded in the outer phospholipid layer of LDL particles." [https://en.wikipedia.org/wiki/LDL_receptor]
- APOB: Synthesized in liver.
- APOA1: A-I; AKA Apo A-I; activator of lecithin-cholesterol acyl transferase (LCAT).
- APOA2: A-II; AKA Apolipoprotein A-II
- IDL: Itermediate-density lipoprotein (IDL), physiologically a short lived species, containd around equimolar amounts of cholesterol and Triglycerides (TG).
- LDL: Low-density lipoprotein (LDL) is one of the two main cholesterol carrying lipoproteins, which are spheroidal macromolecular complexes responsible for transporting lipids through plasma.
- MTTP: "Catalyzes the transport of triglyceride, cholesteryl ester, and phospholipid between phospholipid surfaces. Required for the secretion of plasma lipoproteins that contain apolipoprotein B." [https://www.uniprot.org/uniprot/P55157]
Literature for components:
- [Oxysterols]: PMID 27068984
- SCARB1: PMID 26965621
- LDLRAP1: PMID 15728179
- ANXA2: PMID 24808179
- PCSK9: PMID 17215125
References:
- Rehberg EF et al. (1996) A novel abetalipoproteinemia genotype. Identification of a missense mutation in the 97-kDa subunit of the microsomal triglyceride transfer protein that prevents complex formation with protein disulfide isomerase. J Biol Chem. PMID 8939939
- Walsh MT et al. (2015) Novel Abetalipoproteinemia Missense Mutation Highlights the Importance of the N-Terminal β-Barrel in Microsomal Triglyceride Transfer Protein Function. Circ Cardiovasc Genet. PMID 26224785
- Brousseau ME et al. (2004) Effects of an inhibitor of cholesteryl ester transfer protein on HDL cholesterol. N Engl J Med. PMID 15071125
- Hegele RA (2009) Plasma lipoproteins: geneticinfluences and clinical implications. Nat Rev Genet. PMID 19139765
- Auwerx JH et al. (1989) Defective enzyme protein in lipoprotein lipase deficiency. Eur J Clin Invest. PMID 2511019
- Kathiresan S (2008) A PCSK9 missense variant associated with a reduced risk of early-onset myocardial infarction. N Engl J Med. PMID 18499582
- Khatun I et al. (2013) Loss of both phospholipid and triglyceride transfer activities of microsomal triglyceride transfer protein in abetalipoproteinemia. J Lipid Res. PMID 23475612
- Assmann G et al. (1977) Isolation and characterization of an abnormal high density lipoprotein in Tangier Diesase. J Clin Invest. PMID 194920
- Eichmann TO et al. (2012) Studies on the substrate and stereo/regioselectivity of adipose triglyceride lipase, hormone-sensitive lipase, and diacylglycerol-O-acyltransferases. J Biol Chem. PMID 23066022
- Innerarity TL et al. (1987) Familial defective apolipoprotein B-100: low density lipoproteins with abnormal receptor binding. Proc Natl Acad Sci U S A. PMID 3477815
- Griffiths WJ et al. (2016) Current trends in oxysterol research. Biochem Soc Trans. PMID 27068984
- Ly K et al. (2014) Annexin A2 reduces PCSK9 protein levels via a translational mechanism and interacts with the M1 and M2 domains of PCSK9. J Biol Chem. PMID 24808179
- Mishra SK et al. (2005) Functional dissection of an AP-2 beta2 appendage-binding sequence within the autosomal recessive hypercholesterolemia protein. J Biol Chem. PMID 15728179
- Ajees AA et al. (2006) Crystal structure of human apolipoprotein A-I: insights into its protective effect against cardiovascular diseases. Proc Natl Acad Sci U S A. PMID 16452169
- Allen JM et al. (1980) Cadiovascular complications of homozygous familial hypercholesterolaemia. Br Heart J. PMID 7426196
- Baggio G et al. (1986) Apolipoprotein C-II deficiency syndrome. Clinical features, lipoprotein characterization, lipase activity, and correction of hypertriglyceridemia after apolipoprotein C-II administration in two affected patients. J Clin Invest. PMID 3944267
- Blau Nenad et al. (2014) Physician's Guide to the Diagnosis, Treatment, and Follow-Up of Inherited Metabolic Diseases 9783642403361. ISBN 9783642403361
- Dewey FE et al. (2017) Genetic and Pharmacologic Inactivation of ANGPTL3 and Cardiovascular Disease. N Engl J Med. PMID 28538136
- Frohlich J et al. (1982) Detection of heterozygotes for familial lecithin: cholesterol acyltransferase (LCAT) deficiency. Am J Hum Genet. PMID 6805319
- Zanoni P et al. (2016) Rare variant in scavenger receptor BI raises HDL cholesterol and increases risk of coronary heart disease. Science. PMID 26965621
- Carlson LA et al. (1985) Evidence for deficiency of high density lipoprotein lecithin: cholesterol acyltransferase activity (alpha-LCAT) in fish eye disease. Acta Med Scand. PMID 4061122
- Abifadel M et al. (2003) Mutations in PCSK9 cause autosomal dominant hypercholesterolemia. Nat Genet. PMID 12730697
- Lee J et al. (2014) Abetalipoproteinemia and homozygous hypobetalipoproteinemia: a framework for diagnosis and management. J Inherit Metab Dis. PMID 24288038
- Poirier S et al. (2008) The proprotein convertase PCSK9 induces the degradation of low density lipoprotein receptor (LDLR) and its closest family members VLDLR and ApoER2. J Biol Chem. PMID 18039658
- Berger GM (1987) An incomplete form of familial lipoprotein lipase deficiency presenting with type I hyperlipoproteinemia. Am J Clin Pathol. PMID 3630977
- Glueck CJ et al. (1975) Familial hyperalphalipoproteinemia. Arch Intern Med. PMID 168823
- Haemmerle G et al. (2002) Hormone-sensitive lipase deficiency in mice causes diglyceride accumulation in adipose tissue, muscle, and testis. J Biol Chem. PMID 11717312
- Assmann G et al. (1977) The lipoprotein abnormality in Tangier disease: quantitation of A apoproteins. J Clin Invest. PMID 190272
- Miller SA et al. (2014) Novel missense MTTP gene mutations causing abetalipoproteinemia. Biochim Biophys Acta. PMID 25108285
- Anchors JM et al. (1986) ApoE deficiency: markedly decreased levels of cellular ApoE mRNA. Biochem Biophys Res Commun. PMID 3004475
- Brunham LR et al. (2011) Novel mutations in scavenger receptor BI associated with high HDL cholesterol in humans. Clin Genet. PMID 21480869
- Horton JD et al. (2007) Molecular biology of PCSK9: its role in LDL metabolism. Trends Biochem Sci. PMID 17215125
- Breckenridge WC et al. (1982) Lipoprotein abnormalities associated with a familial deficiency of hepatic lipase. Atherosclerosis. PMID 6961921
- Albers JJ et al. (1981) Familial lecithin-cholesterol acyltransferase: identification of heterozygotes with half-normal enzyme activity and mass. Hum Genet. PMID 7327552
- Di Filippo M et al. (2012) Molecular and functional analysis of two new MTTP gene mutations in an atypical case of abetalipoproteinemia. J Lipid Res. PMID 22236406
- Higgins MJ et al. (1975) A new type of familial hypercholesterolaemia. Lancet. PMID 52771
- Al-Kateb H et al. (2002) Mutation in the ARH gene and a chromosome 13q locus influence cholesterol levels in a new form of digenic-recessive familial hypercholesterolemia. Circ Res. PMID 12016260
- Brunzell JD et al. (1983) Plasma lipoproteins in familial combined hyperlipidemia and monogenic familial hypertriglyceridemia. J Lipid Res. PMID 6403642